A KEGG organism pathway
Organism: Brucella sp. 2002734562 (Prokaryotes > Bacteria > Alphaproteobacteria > Brucella)
Projected from a reference pathway through KEGG orthologs, so not all of it need apply to this organism.

Interactions and regulation (reference wiring, genes placed by orthology)
* Succinate semialdehyde inhibits BFS01_07900 [blcR].

Genes
* BFS01_05405: RNA chaperone Hfq [K03666]
* BFS01_04915: 3-deoxy-7-phosphoheptulonate synthase [K01626; EC 2.5.1.54]
* BFS01_06630: isomerase [K06998; EC 5.3.3.17]
* BFS01_14445: amino acid transporter [K20265]
* BFS01_10935: iron ABC transporter substrate-binding protein [K02055]
* BFS01_12430: ABC transporter substrate-binding protein [K02055]
* BFS01_14505: spermidine/putrescine ABC transporter substrate-binding protein [K02055]
* BFS01_10925: spermidine/putrescine ABC transporter permease [K02053]
* BFS01_12445: ABC transporter permease [K02053]
* BFS01_14490: polyamine ABC transporter permease [K02053]
* BFS01_10930: acriflavin resistance protein [K02054]
* BFS01_12440: ABC transporter permease [K02054]
* BFS01_14495: ABC transporter permease [K02054]
* BFS01_10920: Fe3+/spermidine/putrescine ABC transporter ATP-binding protein [K02052]
* BFS01_12435: spermidine/putrescine ABC transporter ATP-binding protein [K02052]
* BFS01_14500: Fe3+/spermidine/putrescine ABC transporter ATP-binding protein [K02052]
* BFS01_00065: branched chain amino acid ABC transporter substrate-binding protein [K01999]
* BFS01_06260: amino acid-binding protein [K01999]
* BFS01_08520: branched chain amino acid ABC transporter substrate-binding protein [K01999]
* BFS01_08525: branched chain amino acid ABC transporter substrate-binding protein [K01999]
* BFS01_10525: amino acid-binding protein [K01999]
* BFS01_11745: ABC transporter permease [K01999]
* BFS01_13185: amino acid-binding protein [K01999]
* BFS01_14255: amino acid-binding protein [K01999]
* BFS01_14295: amino acid-binding protein [K01999]
* BFS01_15755: branched-chain amino acid ABC transporter substrate-binding protein [K01999]
* BFS01_15850: amino acid ABC transporter substrate-binding protein [K01999]
* BFS01_08550: branched-chain amino acid ABC transporter permease LivH [K01997]
* BFS01_10530: ABC transporter permease [K01997]
* BFS01_11730: ABC transporter permease [K01997]
* BFS01_13180: ABC transporter permease [K01997]
* BFS01_14290: branched-chain amino acid ABC transporter permease [K01997]
* BFS01_15760: branched-chain amino acid ABC transporter permease [K01997]
* BFS01_15860: ABC transporter permease [K01997]
* BFS01_08545: branched-chain amino acid ABC transporter permease [K01998]
* BFS01_10535: branched-chain amino acid ABC transporter permease [K01998]
* BFS01_11725: ABC transporter permease [K01998]
* BFS01_13175: branched-chain amino acid ABC transporter permease [K01998]
* BFS01_14285: branched-chain amino acid ABC transporter ATP-binding protein [K01995]
* BFS01_15765: branched-chain amino acid ABC transporter ATP-binding protein [K01995]
* BFS01_15865: branched-chain amino acid ABC transporter permease [K01998]
* BFS01_08540: branched-chain amino acid ABC transporter ATP-binding protein [K01995]
* BFS01_10540: ABC transporter ATP-binding protein [K01995]
* BFS01_11740: ABC transporter ATP-binding protein [K01995]
* BFS01_13170: branched-chain amino acid ABC transporter ATP-binding protein [K01995]
* BFS01_15870: ABC transporter ATP-binding protein [K01995]
* BFS01_08535: ABC transporter ATP-binding protein [K01996]
* BFS01_10545: ABC transporter ATP-binding protein [K01996]
* BFS01_11735: ABC transporter ATP-binding protein [K01996]
* BFS01_13165: ABC transporter ATP-binding protein [K01996]
* livF (BFS01_14280): branched-chain amino acid ABC transporter ATP-binding protein [K01996]
* BFS01_15770: ABC transporter ATP-binding protein [K01996]
* livF (BFS01_15875): branched-chain amino acid ABC transporter ATP-binding protein [K01996]
* BFS01_07900: IclR family transcriptional regulator [K20539]
* BFS01_01530: long-chain-fatty-acid--CoA ligase [K01897; EC 6.2.1.3]
* BFS01_15525: Fur family transcriptional regulator [K09823]
* BFS01_03735: riboflavin biosynthesis protein RibD [K11752; EC 3.5.4.26, 1.1.1.193]
* BFS01_13700: ABC transporter substrate-binding protein [K15580]
* BFS01_13705: ABC transporter substrate-binding protein [K15580]
* BFS01_13710: ABC transporter [K15581]
* BFS01_13715: peptide ABC transporter permease [K15582]
* BFS01_13720: microcin ABC transporter ATP-binding protein [K10823]
* BFS01_12550: ABC transporter substrate-binding protein [K02035]
* BFS01_13525: bicyclomycin resistance protein [K02035]
* BFS01_14210: peptide ABC transporter substrate-binding protein [K02035]
* BFS01_14955: ABC transporter substrate-binding protein [K02035]
* BFS01_15285: ABC transporter substrate-binding protein [K02035]
* BFS01_15320: peptide ABC transporter substrate-binding protein [K02035]
* BFS01_15355: glutathione-binding protein [K02035]
* BFS01_12555: ABC transporter permease [K02033]
* BFS01_14215: peptide permease [K02033]
* BFS01_14950: peptide ABC transporter [K02033]
* BFS01_15270: peptide ABC transporter permease [K02033]
* BFS01_15325: peptide ABC transporter [K02033]
* BFS01_15360: peptide ABC transporter permease [K02033]
* BFS01_12560: peptide ABC transporter permease [K02034]
* BFS01_14220: peptide ABC transporter permease [K02034]
* BFS01_14945: peptide ABC transporter permease [K02034]
* BFS01_15265: peptide ABC transporter permease [K02034]
* BFS01_15330: peptide ABC transporter permease [K02034]
* BFS01_15365: peptide ABC transporter permease [K02034]
* BFS01_12565: ABC transporter ATP-binding protein [K02031]
* dppD (BFS01_14230): dipeptide ABC transporter ATP-binding protein DppD [K02031]
* BFS01_14940: ABC transporter [K02031]
* BFS01_15260: ABC transporter [K02031]
* BFS01_15335: peptide ABC transporter ATP-binding protein [K02031]
* BFS01_15370: peptide ABC transporter ATP-binding protein [K02031]
* BFS01_12570: peptide ABC transporter ATP-binding protein [K02032]
* BFS01_14235: peptide ABC transporter ATP-binding protein [K02032]
* BFS01_14935: peptide ABC transporter ATP-binding protein [K02032]
* BFS01_15255: dipeptide/oligopeptide/nickel ABC transporter ATP-binding protein [K02032]
* BFS01_15340: ABC transporter ATP-binding protein [K02032]
* BFS01_15375: peptide ABC transporter ATP-binding protein [K02032]
* BFS01_15005: membrane protein insertase YidC [K03217]
* BFS01_04330: protein translocase subunit SecDF [K12257]
* BFS01_06405: protein translocase subunit SecDF [K12257]
* BFS01_06040: preprotein translocase subunit SecE [K03073]
* BFS01_05525: preprotein translocase subunit SecG [K03075]
* BFS01_05870: preprotein translocase subunit SecY [K03076]
* BFS01_04325: preprotein translocase subunit YajC [K03210]
* BFS01_09265: preprotein translocase subunit SecA [K03070; EC 7.4.2.8]
* BFS01_09215: signal recognition particle-docking protein FtsY [K03110]
* BFS01_09870: protein-export chaperone SecB [K03071]
* BFS01_08705: signal recognition particle protein [K03106; EC 3.6.5.4]

Name of this pathway: Quorum sensing - Brucella sp. 2002734562
KEGG pathway bru02024
Class: Cellular Processes > Cellular community - prokaryotes

Quorum sensing (QS) is a regulatory system that allows bacteria to share information about cell density and adjust gene expression accordingly. All QS bacteria produce and release chemical signal molecules called autoinducers (AIs) that increase in concentration as a function of cell density. The most commonly studied AIs belong to one of the following three categories: acylated homoserine lactones, also referred to as AI-1, used by Gram-negative bacteria; peptide signals, used by Gram-positive bacteria; and AI-2, used by both Gram-negative and Gram-positive bacteria. QS can be divided into at least 4 steps: production of AIs by the bacterial cell; release of AIs, either actively or passively, into the surrounding environment; recognition of AIs by specific receptors; and leading to changes in gene regulation once they exceed a threshold concentration. The processes controlled by QS include virulence, competence, conjugation, antibiotic production, motility, sporulation, and biofilm formation.
